Pathway: Oxidative phosphorylation - Staphylococcus haemolyticus JCSC1435
KEGG pathway sha00190
Organism: Staphylococcus haemolyticus JCSC1435 (Prokaryotes > Bacteria > Bacilli > Staphylococcus)
Derived from the reference map by orthology, which does not show that the pathway is active here.
Class: Metabolism > Energy metabolism

Reactions
- Succinate + Quinone => Fumarate + Hydroquinone. Quinone + Succinate <=> Hydroquinone + Fumarate (R02164, EC 1.3.5.1). Catalysed by succinate dehydrogenase flavoprotein subunit: sdhA (SH1813); succinate dehydrogenase iron-sulfur subunit: sdhB (SH1812); succinate dehydrogenase cytochrome b subunit: sdhC (SH1814).

Other genes on the map
- unnamed protein product (SH2010): hypothetical protein, similar to NADH dehydrogenase [K03885; EC 1.6.5.9]
- unnamed protein product (SH2013): hypothetical protein, similar to NADH dehydrogenase [K03885; EC 1.6.5.9]
- ctaB (SH1836): cytochrome caa3 oxidase ctaB [K02257; EC 2.5.1.141]
- ctaA (SH1837): cytochrome caa3 oxidase ctaA [K02259; EC 1.17.99.9]
- unnamed protein product (SH1904): hypothetical protein, similar to quinol oxidase polypeptide IV QoxD [K02829; EC 7.1.1.5]
- qoxC (SH1903): quinol oxidase polypeptide III [K02828; EC 7.1.1.5]
- qoxB (SH1902): quinol oxidase polypeptide I [K02827; EC 7.1.1.5]
- unnamed protein product (SH1901): hypothetical protein, similar to quinol oxidase polypeptide II QoxA [K02826; EC 7.1.1.5]
- cbdA (SH1869): cytochrome D ubiquinol oxidase subunit I [K00425; EC 7.1.1.7]
- cbdB (SH1868): cytochrome D ubiquinol oxidase subunit II [K00426; EC 7.1.1.7]
- atpA (SH0930): ATP synthase alpha chain [K02111; EC 7.1.2.2, 7.2.2.1]
- atpD (SH0932): ATP synthase beta chain [K02112; EC 7.1.2.2, 7.2.2.1]
- atpG (SH0931): ATP synthase gamma chain [K02115]
- atpH (SH0929): ATP synthase delta chain [K02113]
- atpC (SH0933): FoF1-ATP synthase epsilon subunit [K02114]
- atpB (SH0926): ATP synthase A chain [K02108]
- atpF (SH0928): ATP synthase B chain [K02109]
- atpE (SH0927): ATP synthase C chain [K02110]
- SH1034: manganese-dependent inorganic pyrophosphatase [K15986; EC 3.6.1.1]
- ppk (SH0587): polyphosphate kinase [K00937; EC 2.7.4.1]

Modules complete in this genome
- Cytochrome aa3-600 menaquinol oxidase (M00416)
- F-type ATPase, prokaryotes and chloroplasts (M00157)
